# Photosynthesis > photophosphorylation > cytochrome b6/f complex > assembly > CCB cytochrome b6 maturation system (system IV) > assembly factor (CCB2)

Organism: Amborella trichopoda
Source: MapMan bin assignment (PLAZA 5.0)

Genes assigned to this bin (1):
- ATR0757G107

Identifier: 1.1.2.9.1.2
Parent bin: Photosynthesis > photophosphorylation > cytochrome b6/f complex > assembly > CCB cytochrome b6 maturation system (system IV)
